Protoheme biosynthesis in Candidatus Tokpelaia hoelldobleri

Class: Porphyrin-containing compound metabolism. Proteins placed by automatic annotation (unreviewed entries).

Sub-pathway: protoheme from protoporphyrin-IX
Step 1 of 1: protoporphyrin ferrochelatase (EC 4.98.1.1); coproporphyrin ferrochelatase (EC 4.99.1.9). Genes: hemH (BHV28_04000, A0A1U9JTC5)
  heme b + 2 H(+) = protoporphyrin IX + Fe(2+) [RHEA:22584]
  Fe-coproporphyrin III + 2 H(+) = coproporphyrin III + Fe(2+) [RHEA:49572]
